Hexose metabolism in Streptomyces hoynatensis

Class: Carbohydrate metabolism. Proteins placed by automatic annotation (unreviewed entries).

Member: aldose 1-epimerase (EC 5.1.3.3). Genes: D7294_12945 (A0A3A9Z242), D7294_04855 (A0A3A9ZEY1)
  alpha-D-glucose = beta-D-glucose [RHEA:10264]
